Pathway: Streptomycin biosynthesis - Angustibacter sp. McL0619
KEGG pathway angu00521
Organism: Angustibacter sp. McL0619
Derived from the reference map by orthology, which does not show that the pathway is active here.
Only part of this genome's gene assignments is listed here.
Class: Metabolism > Biosynthesis of other secondary metabolites

Reactions:
- D-Glucose 1-phosphate <=> D-Glucose 6-phosphate (R08639, EC 5.4.2.2). Catalysed by phosphoglucomutase: pgm (ACPPVT_15200).
